Organism: Leptospira santarosai str. MOR084. Proteins placed by automatic annotation (unreviewed entries).

Sub-pathway: sirohydrochlorin from precorrin-2
Step 1 of 1: precorrin-2 dehydrogenase (EC 1.3.1.76). Genes: LEP1GSC179_3220 (A0A0E2BEL4)
  precorrin-2 + NAD(+) = sirohydrochlorin + NADH + 2 H(+) [RHEA:15613]

Pathway: siroheme biosynthesis (porphyrin-containing compound metabolism) in Leptospira santarosai str. MOR084.
